L-histidine degradation into L-glutamate in Sphingobacterium gobiense

Class: Amino-acid degradation. Proteins placed by automatic annotation (unreviewed entries).

Sub-pathway: N-formimidoyl-L-glutamate from L-histidine
Step 1 of 3: histidine ammonia-lyase (EC 4.3.1.3). Genes: hutH (C5749_14945, A0A2S9JNW7)
  L-histidine = trans-urocanate + NH4(+) [RHEA:21232]
Step 2 of 3: urocanate hydratase (EC 4.2.1.49). Genes: C5749_14935 (A0A2S9JNQ2)
  4-imidazolone-5-propanoate = trans-urocanate + H2O [RHEA:13101]

Sub-pathway: L-glutamate from N-formimidoyl-L-glutamate (hydrolase route)
Step 1 of 1: formimidoylglutamase (EC 3.5.3.8). Genes: hutG (C5749_14930, A0A2S9JNH4)
  N-formimidoyl-L-glutamate + H2O = formamide + L-glutamate [RHEA:22492]
